Organism: Maribacter orientalis. Proteins placed by automatic annotation (unreviewed entries).

Sub-pathway: chorismate from D-erythrose 4-phosphate and phosphoenolpyruvate
Step 3 of 7: 3-dehydroquinate dehydratase (EC 4.2.1.10). Genes: aroQ (SAMN04488008_10846, A0A1H7UZE4)
  3-dehydroquinate = 3-dehydroshikimate + H2O [RHEA:21096]
Step 5 of 7: shikimate kinase (EC 2.7.1.71). Genes: aroK (SAMN04488008_103541, A0A1H7PVP9)
  shikimate + ATP = 3-phosphoshikimate + ADP + H(+) [RHEA:13121]
Step 6 of 7: 3-phosphoshikimate 1-carboxyvinyltransferase (EC 2.5.1.19). Genes: aroA (SAMN04488008_109127, A0A1H7VRL0)
  3-phosphoshikimate + phosphoenolpyruvate = 5-O-(1-carboxyvinyl)-3-phosphoshikimate + phosphate [RHEA:21256]
Step 7 of 7: chorismate synthase (EC 4.2.3.5). Genes: aroC (SAMN04488008_101625, A0A1H7HPZ2)
  5-O-(1-carboxyvinyl)-3-phosphoshikimate = chorismate + phosphate [RHEA:21020]

Pathway: chorismate biosynthesis (metabolic intermediate biosynthesis) in Maribacter orientalis.
